A KEGG organism pathway
Organism: Saccharolobus solfataricus P2 (Prokaryotes > Archaea > Thermoproteota > Saccharolobus)
The steps and any description are KEGG's general ones. This genome's genes are matched to them by orthology.

## Reaction sequence 1
(1) Acetyl-CoA <=> Acetoacetyl-CoA. 2 Acetyl-CoA <=> CoA + Acetoacetyl-CoA (R00238, EC 2.3.1.16, 2.3.1.9). Catalysed by acetyl-CoA C-acetyltransferase: acaB-1 (SSO0534), acaB-2 (SSO2061), acaB-3 (SSO2062), acaB-4 (SSO2377), acaB-7 (SSO2625), acaB-8 (SSO2697), acaB-9 (SSO2874).
(2) Acetoacetyl-CoA + Acetyl-CoA => (S)-3-Hydroxy-3-methylglutaryl-CoA. (S)-3-Hydroxy-3-methylglutaryl-CoA + CoA <=> Acetyl-CoA + H2O + Acetoacetyl-CoA (R01978, EC 2.3.3.10). Catalysed by hydroxymethylglutaryl-CoA synthase: SSO0535.
(3) (S)-3-Hydroxy-3-methylglutaryl-CoA => (R)-Mevalonate. (R)-Mevalonate + CoA + 2 NADP+ <=> (S)-3-Hydroxy-3-methylglutaryl-CoA + 2 NADPH + 2 H+ (R02082, EC 1.1.1.34). Catalysed by hydroxymethylglutaryl-CoA reductase (NADPH): SSO0531.
(4) (R)-Mevalonate => (R)-5-Phosphomevalonate. ATP + (R)-Mevalonate <=> ADP + (R)-5-Phosphomevalonate (R02245, EC 2.7.1.36). Catalysed by mevalonate kinase: SSO0383.
(5) (R)-5-Phosphomevalonate => (R)-5-Diphosphomevalonate. ATP + (R)-5-Phosphomevalonate <=> ADP + (R)-5-Diphosphomevalonate (R03245, EC 2.7.4.2). Catalysed by phosphomevalonate kinase: SSO2988.
(6) (R)-5-Diphosphomevalonate => Isopentenyl diphosphate. ATP + (R)-5-Diphosphomevalonate <=> ADP + Orthophosphate + Isopentenyl diphosphate + CO2 (R01121, EC 4.1.1.33). Catalysed by diphosphomevalonate decarboxylase: SSO2989.
(7) Isopentenyl diphosphate <=> Dimethylallyl diphosphate (R01123, EC 5.3.3.2). Catalysed by isopentenyl-diphosphate Delta-isomerase: SSO0063.

## Reaction sequence 2
(1) Dimethylallyl diphosphate + Isopentenyl diphosphate => Geranyl diphosphate. Dimethylallyl diphosphate + Isopentenyl diphosphate <=> Diphosphate + Geranyl diphosphate (R01658, EC 2.5.1.1). Catalysed by geranylgeranyl diphosphate synthase, type I: gdS-1 (SSO0061).
(2) Geranyl diphosphate + Isopentenyl diphosphate => trans,trans-Farnesyl diphosphate. Geranyl diphosphate + Isopentenyl diphosphate <=> Diphosphate + trans,trans-Farnesyl diphosphate (R02003, EC 2.5.1.10). Catalysed by geranylgeranyl diphosphate synthase, type I: gdS-1.
(3) trans,trans-Farnesyl diphosphate + Isopentenyl diphosphate => Geranylgeranyl diphosphate. trans,trans-Farnesyl diphosphate + Isopentenyl diphosphate <=> Diphosphate + Geranylgeranyl diphosphate (R02061, EC 2.5.1.29). Catalysed by geranylgeranyl diphosphate synthase, type I: gdS-1.

## Reaction sequence 3 (genes listed for only part of it)
(1) Acetyl-CoA <=> Acetoacetyl-CoA. Reaction R00238 (acaB-1, acaB-2, acaB-3, acaB-4, acaB-7, acaB-8, acaB-9), as in step 1 of reaction sequence 1.
(2) Acetoacetyl-CoA + Acetyl-CoA => (S)-3-Hydroxy-3-methylglutaryl-CoA. Reaction R01978 (SSO0535), as in step 2 of reaction sequence 1.
(3) (S)-3-Hydroxy-3-methylglutaryl-CoA => (R)-Mevalonate. Reaction R02082 (SSO0531), as in step 3 of reaction sequence 1.
(4) (R)-Mevalonate => (R)-5-Phosphomevalonate. Reaction R02245 (SSO0383), as in step 4 of reaction sequence 1.
(5) (R)-5-Phosphomevalonate => trans-Anhydromevalonate 5-phosphate. Reaction R12894. No gene is listed for this step.
(6) trans-Anhydromevalonate 5-phosphate => Isopentenyl phosphate. trans-Anhydromevalonate 5-phosphate <=> Isopentenyl phosphate + CO2 (R12895, EC 4.1.1.126). Catalysed by flavin prenyltransferase: SSO0437.
(7) From the product of step 3: (R)-Mevalonate => (R)-Mevalonate 3-phosphate. Reaction R10779. No gene is listed for this step.
(8) (R)-Mevalonate 3-phosphate => (R)-Mevalonate 3,5-bisphosphate. Reaction R10780. No gene is listed for this step.
(9) (R)-Mevalonate 3,5-bisphosphate => Isopentenyl phosphate. Reaction R10781. No gene is listed for this step.
(10) Isopentenyl phosphate => Isopentenyl diphosphate. ATP + Isopentenyl phosphate <=> ADP + Isopentenyl diphosphate (R10093, EC 2.7.4.26). Catalysed by isopentenyl phosphate kinase: SSO0064.
(11) Isopentenyl diphosphate <=> Dimethylallyl diphosphate. Reaction R01123 (SSO0063), as in step 7 of reaction sequence 1.

## Further reactions
  Geranylgeranyl diphosphate => all-trans-Hexaprenyl diphosphate. Geranylgeranyl diphosphate + 2 Isopentenyl diphosphate <=> all-trans-Hexaprenyl diphosphate + 2 Diphosphate (R09246, EC 2.5.1.82). Catalysed by hexaprenyl diphosphate synthase: gdS-2 (SSO2345).
  Geranylgeranyl diphosphate => tritrans,heptacis-Undecaprenyl diphosphate. Geranylgeranyl diphosphate + 7 Isopentenyl diphosphate <=> 7 Diphosphate + tritrans,heptacis-Undecaprenyl diphosphate (R09730, EC 2.5.1.89). Catalysed by tritrans,polycis-undecaprenyl-diphosphate synthase [geranylgeranyl-diphosphate specific]: SSO0163.

This pathway is Terpenoid backbone biosynthesis - Saccharolobus solfataricus P2.
KEGG pathway sso00900
Class: Metabolism > Metabolism of terpenoids and polyketides

Terpenoids, also known as isoprenoids, are a large class of natural products consisting of isoprene (C5) units. There are two biosynthetic pathways, the mevalonate pathway and the non-mevalonate pathway or the MEP/DOXP pathway, for the terpenoid building blocks: isopentenyl diphosphate (IPP) and dimethylallyl diphosphate (DMAPP). The action of prenyltransferases then generates higher-order building blocks: geranyl diphosphate (GPP), farsenyl diphosphate (FPP), and geranylgeranyl diphosphate (GGPP), which are the precursors of monoterpenoids (C10), sesquiterpenoids (C15), and diterpenoids (C20), respectively. Condensation of these building blocks gives rise to the precursors of sterols (C30) and carotenoids (C40). The MEP/DOXP pathway is absent in higher animals and fungi, but in green plants the MEP/DOXP and mevalonate pathways co-exist in separate cellular compartments. The MEP/DOXP pathway, operating in the plastids, is responsible for the formation of essential oil monoterpenes and linalyl acetate, some sesquiterpenes, diterpenes, and carotenoids and phytol. The mevalonate pathway, operating in the cytosol, gives rise to triterpenes, sterols, and most sesquiterpenes.

## Modules complete in this genome
  C10-C20 isoprenoid biosynthesis, bacteria (M00364)
  C10-C20 isoprenoid biosynthesis, archaea (M00365)
  C5 isoprenoid biosynthesis, mevalonate pathway (M00095)
